CTP biosynthesis via salvage pathway in Secundilactobacillus odoratitofui DSM 19909 = JCM 15043

Class: Pyrimidine metabolism. Proteins placed by automatic annotation (unreviewed entries).

Sub-pathway: CTP from cytidine
Step 1 of 3: uridine/cytidine kinase (EC 2.7.1.48). Genes: udk (FD04_GL000918, A0A0R1M1Y2)
  uridine + ATP = UMP + ADP + H(+) [RHEA:16825]
  cytidine + ATP = CMP + ADP + H(+) [RHEA:24674]
